IMP biosynthesis via salvage pathway in Dialister micraerophilus DSM 19965

Class: Purine metabolism. Proteins placed by automatic annotation (unreviewed entries).

Sub-pathway: IMP from hypoxanthine
Step 1 of 1: hypoxanthine phosphoribosyltransferase (EC 2.4.2.8). Genes: hpt (HMPREF9083_1130, F2BY62)
  GMP + diphosphate = guanine + 5-phospho-alpha-D-ribose 1-diphosphate [RHEA:25424]
  IMP + diphosphate = hypoxanthine + 5-phospho-alpha-D-ribose 1-diphosphate [RHEA:17973]
